Lysine metabolism in Clostridioides difficile ERR2221119
Subsystem of AGORA2 Clostridioides difficile ERR2221119, a genome-scale metabolic model of Clostridioides difficile ERR2221119, version 2.01. It holds 10 reactions and 10 genes.

1. N-acetyl-L,L-diaminopimelate deacetylase, EC 3.5.1.47
   H2O + N6-Acetyl-LL-2,6-diaminoheptanedioate <=> LL-2,6-Diaminoheptanedioate + Acetate  (cytosol)
   Genes: ERR2221119.contigs.RAST.CDS.849 or ERR2221119.contigs.RAST.CDS.1012 or ERR2221119.contigs.RAST.CDS.1298

2. diaminopimelate epimerase, EC 5.1.1.7
   LL-2,6-Diaminoheptanedioate <=> meso-2,6-Diaminoheptanedioate  (cytosol)
   Genes: ERR2221119.contigs.RAST.CDS.2503

3. diaminopimelate decarboxylase, EC 4.1.1.20
   meso-2,6-Diaminoheptanedioate + H+ => CO2 + L-lysine  (cytosol)
   Genes: ERR2221119.contigs.RAST.CDS.3058

4. Lysine 2,3-aminomutase (EC 5.4.3.2)
   L-lysine <=> (3S)-3,6-Diaminohexanoate  (cytosol)
   Genes: ERR2221119.contigs.RAST.CDS.2817 or ERR2221119.contigs.RAST.CDS.2130

5. (3S)-3,6-Diaminohexanoate 5,6-aminomutase, EC 5.4.3.3
   (3S)-3,6-Diaminohexanoate <=> (3S,5S)-3,5-Diaminocaproate  (cytosol)
   Genes: ERR2221119.contigs.RAST.CDS.2134 or ERR2221119.contigs.RAST.CDS.2133

6. lysine decarboxylase, EC 4.1.1.18
   H+ + L-lysine => 1,5-Diaminopentane + CO2  (cytosol)
   Genes: ERR2221119.contigs.RAST.CDS.424

7. dihydrodipicolinate synthase, EC 4.3.3.7
   L-Aspartate 4-semialdehyde + Pyruvate => 2,3-Dihydrodipicolinate + 2 H2O + H+  (cytosol)

8. dihydrodipicolinate reductase (NADPH), EC 1.3.1.26
   2,3-Dihydrodipicolinate + H+ + NADPH => NADP+ + 2,3,4,5-Tetrahydrodipicolinate  (cytosol)

9. 2,3,4,5-Tetrahydrodipicolinate conversion to L-2-Amino-6-oxopimelate (spontaneous)
   H2O + H+ + 2,3,4,5-Tetrahydrodipicolinate => L-2-Amino-6-oxopimelate  (cytosol)

10. L-2-Amino-6-oxopimelate conversion to 2,3,4,5-Tetrahydrodipicolinate (spontaneous)
   L-2-Amino-6-oxopimelate => H2O + H+ + 2,3,4,5-Tetrahydrodipicolinate  (cytosol)

Genes: ERR2221119.contigs.RAST.CDS.2134, ERR2221119.contigs.RAST.CDS.2133, ERR2221119.contigs.RAST.CDS.849, ERR2221119.contigs.RAST.CDS.1012, ERR2221119.contigs.RAST.CDS.1298, ERR2221119.contigs.RAST.CDS.3058, ERR2221119.contigs.RAST.CDS.2503, ERR2221119.contigs.RAST.CDS.2817, ERR2221119.contigs.RAST.CDS.2130, ERR2221119.contigs.RAST.CDS.424